(R)-mevalonate biosynthesis in Aspergillus fischeri NRRL 181

Class: Metabolic intermediate biosynthesis. Proteins placed by automatic annotation (unreviewed entries).

Sub-pathway: (R)-mevalonate from acetyl-CoA
Step 3 of 3: hydroxymethylglutaryl-CoA reductase (NADPH) (EC 1.1.1.34). Genes: NFIA_036050 (A1CZ63), NFIA_009850 (A1D1L2), NFIA_014400 (A1D2V6)
  (R)-mevalonate + 2 NADP(+) + CoA = (3S)-3-hydroxy-3-methylglutaryl-CoA + 2 NADPH + 2 H(+) [RHEA:15989]
